L-cysteine biosynthesis in Nicotiana tabacum

Class: Amino-acid biosynthesis. Proteins placed by automatic annotation (unreviewed entries).

Sub-pathway: L-cysteine from L-serine
Step 1 of 2: serine O-acetyltransferase (EC 2.3.1.30). Genes: LOC107773909 (A0A1S3Y9Q7)
  L-serine + acetyl-CoA = O-acetyl-L-serine + CoA [RHEA:24560]

Not placed at a step:
Other members. Genes: sat7 (Q8H0P5), sat4 (Q8H0P6), sat1 (Q8H0P7), LOC107760267 (A0A1S3X1B6), LOC107777148 (A0A1S3YK53), LOC107791662 (A0A1S3ZY27), LOC107796342 (A0A1S4ADR4), LOC107803065 (A0A1S4AZN3), LOC107804363 (A0A1S4B4G9), LOC107808059 (A0A1S4BGM6)
